L-threonine biosynthesis in Penicillium solitum

Class: Amino-acid biosynthesis. Proteins placed by automatic annotation (unreviewed entries).

Sub-pathway: L-threonine from L-aspartate
Step 3 of 5: homoserine dehydrogenase (EC 1.1.1.3). Genes: PENSOL_c006G01685 (A0A1V6RDZ1)
  L-homoserine + NADP(+) = L-aspartate 4-semialdehyde + NADPH + H(+) [RHEA:15761]
Step 4 of 5: homoserine kinase (EC 2.7.1.39). Genes: PENSOL_c019G10777 (A0A1V6R2I1)
  L-homoserine + ATP = O-phospho-L-homoserine + ADP + H(+) [RHEA:13985]
Step 5 of 5: threonine synthase (EC 4.2.3.1). Genes: PENSOL_c014G00916 (A0A1V6R6X8)
  O-phospho-L-homoserine + H2O = L-threonine + phosphate [RHEA:10840]
